cholesterol biosynthesis (plants, early side-chain reductase)

Organism: Cucumis sativus
Source: CucumberCyc enzyme list, placed on PMN pathways by enzyme name (computationally predicted pathway/genome database)

Identifier: PWY18C3-1
Pathway class: Sterol Biosynthesis
Linked pathways: cycloartenol -> cycloartenol biosynthesis; cholesterol -> solasodine and soladulcidine biosynthesis
Expected taxonomic range: Viridiplantae
Expected taxonomic range: Viridiplantae
References: PMID 4207200, 10852933, 25556315, 11393511, 20935049, 11125077, 11519011, 12692338, 12226510, 23717318, 17157337, 16298403, 23788733, 22180624, 17090106, 23473422, 21902244, 26671544, 26276843, 8031136, 21147141, 26876023, 28005066, 25217510

Summary (from the reference record of this pathway):
Until recently the biosynthesis of cholesterol in plants was poorly understood and only a few enzymes involved in this pathway had been characterized [PMID 25217510]. On the other hand, this pathway has been elucidated in much more detail in animals (see for instance superpathway of cholesterol biosynthesis) [PMID 21902244]. Cholesterol has been found in plants at much lower concentrations than in animals, i.e. 1-2% of the total sterols but can accumulate to significant higher levels in Solanaceae. The more prominent sterols in plants, which have been investigated in more detail are the phytosterols (C24-alkylsterols), (see phytosterol biosynthesis (plants)). The observation that cholesterol level and steroidal glycoalkaloid biosynthesis in potato appeared to be connected confirmed previous results and laid the foundation to studies that implicated the involvement of cholesterol in the biosynthesis of steroidal glycoalkaloids [PMID 23473422]. Because of their adverse effects in human diet steroidal glycoalkaloids are considered a health threat [PMID 17090106], a fact which in view of the advantageous pharmaceutical properties of steroidal glycoalkaloids resulted in considerable efforts to elucidate the underlying pathways of cholesterol, α-tomatine in tomato (see solasodine and soladulcidine biosynthesis, α-tomatine biosynthesis) [PMID 22180624, 23788733] and α-chaconine and α-solanine in potato (see α-solanine/α-chaconine biosynthesis) [PMID 16298403, 17157337]. Furthermore, cholesterol is an important component of membranes and protective surface layers and gives rise to phytoecdysteroids [PMID 11393511, 25556315]. The finding that cholesterol is usually present in plants in only diminutive amounts but rises to significant higher levels in members of the Solaneceae family suggests that the biosynthesis of cholesterol in those species might be distinct from that of other plants. For instance, in Nicotiana benthamiana the level of cholesterol reaches up to 12% of the total sterols in this plant [PMID 26671544]. The cholesterol biosynthetic pathway is the gateway to various steroids and vitamins, e.g. vitamin D3 (see vitamin D3 biosynthesis) [PMID 23717318]. Metabolic intermediates such as cycloartenol and desmosterol are branching points that either give way to plant C-24 alkylsterols (see phytosterol biosynthesis (plants)) or cholesterol. That depends on the activity of basically two enzymes competing for those substrates, i.e. the sterol C-24 methyltransferase 1 which steers the flux of carbon towards C-24 alkylsterols and in doing so lowers cholesterol biosynthesis [PMID 10852933, 12226510, 12692338] and the sterol side chain reductase (SSR2) which has been shown to form respective precursor and cholesterol by reducing the side chain of cycloartenol and desmosterol [PMID 25217510]. Using the human 24-dehydrocholesterol reductase (DHCR24) [PMID 11519011] as probe and performing an blast against the potato unigene database [PMID 11125077] and the tomato database [PMID 20935049] resulted in the identification of cDNA's (SSR2s) which encoded sterol side chain reductases in potato and tomato able to carry out the reduction of cycloartenol to form cycloartanol and desmosterol to yield cholesterol, respectively [PMID 25217510]. The SSR2 cDNA of tomato was then used in a similar fashion to identify the entire set of cholesterogenesis genes in Solanum lycopersicum and Nicotiana benthamiana, and translating this information into the reaction sequence required for the biosynthesis of cholesterol in plants [PMID 28005066, 26876023]. It was found that the catalyzing proteins of this pathway often are promiscuous and are active in related pathways such as phytosterol biosynthesis (plants) as well. This is in accordance with the evolutionary 'patchwork' hypothesis, proposing that ancestral enzymes with low substrate specificity develop narrower specificities through duplication and diversification over time, which eventually result in the genesis of new pathways with enzymes of new catalytic properties [PMID 4207200, 26276843]. This is exemplified by the C4-demethylation complex formed by sterol methyl oxidases (SMO's), 3β-hydroxysteroid dehydrogenase/C4-decarboxylase (3βHSD), and 3-oxosteroid reductase (SDR) [PMID 8031136, 21902244, 21147141]. In the cholesterol biosynthesis (plants) the tomato and Nicotiana benthamiana SMO3 and 4 encoded proteins have been found to be specific for this pathway, whereas the SMO1 and 2 encoded proteins are catalyzing reactions in the phytosterol biosynthesis (plants). Since both groups of SMO's are in a multi-enzyme complex with the promiscuous 3βHSD and SDR encoded proteins, the specificity of the SMO's determines in what pathway, cholesterol biosynthesis (plants) or phytosterol biosynthesis (plants), those enzyme complexes operate [PMID 28005066, 26876023].

Reactions in order:
1. cycloartenol + NADPH + H+ => 24(25)-dihydrocycloartenol + NADP+ (EC 1.3.1.72; RXN-4282)
   no enzyme is linked to this step in the database
2. 24(25)-dihydrocycloartenol + 6 ferrocytochrome b5 + 3 dioxygen + 5 H+ => (3β,9β)-4α-demethyl-4α-carboxy-9,19-cyclolanost-3-ol + 6 ferricytochrome b5 + 4 H2O (EC 1.14.18.9; RXN-20433)
   no enzyme is linked to this step in the database
3. (3β,9β)-4α-demethyl-4α-carboxy-9,19-cyclolanost-3-ol + NAD+ => 31-norcycloartanone + NADH + CO2 (EC 1.1.1.418; RXN-20434)
   no enzyme is linked to this step in the database
4. 31-norcycloartanone + NADPH + H+ => 31-norcycloartanol + NADP+ (EC 1.1.1.270; RXN-20435)
   no enzyme is linked to this step in the database
5. 31-norcycloartanol => 4α,14α-dimethyl-cholesta-8-enol (EC 5.5.1.9; RXN-20436)
   no enzyme is linked to this step in the database
6. 4α,14α-dimethyl-cholesta-8-enol + 3 dioxygen + 3 reduced [NADPH-hemoprotein reductase] => 4α-methyl-cholesta-8,14-dienol + formate + 4 H2O + 3 oxidized [NADPH-hemoprotein reductase] + H+ (EC 1.14.14.154; RXN-20438)
   no enzyme is linked to this step in the database
7. 4α-methyl-cholesta-8,14-dienol + NADPH + H+ => 4α-methyl-cholesta-8-enol + NADP+ (EC 1.3.1.70; RXN-20439)
   no enzyme is linked to this step in the database
8. 4α-methyl-cholesta-8-enol <=> 4α-methyl-5α-cholest-7-en-3β-ol (EC 5.3.3.5; RXN-4286)
   no enzyme is linked to this step in the database
9. 4α-methyl-5α-cholest-7-en-3β-ol + 6 ferrocytochrome b5 + 3 dioxygen + 5 H+ => 4α-carboxy-5α-cholest-7-en-3β-ol + 6 ferricytochrome b5 + 4 H2O (EC 1.14.18.M9; RXN-20440)
   no enzyme is linked to this step in the database
10. 4α-carboxy-5α-cholest-7-en-3β-ol + NAD+ => lathosterone + NADH + CO2 (EC 1.1.1.418; RXN-20441)
   no enzyme is linked to this step in the database
11. lathosterone + NADPH + H+ => lathosterol + NADP+ (EC 1.1.1.270; RXN-20442)
   no enzyme is linked to this step in the database
12. lathosterol + 2 ferrocytochrome b5 + dioxygen + 2 H+ => 7-dehydrocholesterol + 2 ferricytochrome b5 + 2 H2O (EC 1.14.19.20; 1.14.21.6-RXN)
   no enzyme is linked to this step in the database
13. 7-dehydrocholesterol + NADPH + H+ => cholesterol + NADP+ (EC 1.3.1.21; RXN66-323)
   enzyme: 7-dehydrocholesterol reductase, encoded by Cucsa.359550

Genes (1): Cucsa.359550
